Cstb
Organism: Mus musculus (translated from human by orthology)
Identifier: Q62426
Protein name: Cystatin-B

Regulation collected from pathway and interaction resources:
Hif1a (Hypoxia-inducible factor 1-alpha) regulates transcription of Cstb [HTRIdb; PMID 19828020]
Myc (Myc proto-oncogene protein) induces transcription of Cstb [DoRothEA-A, HTRI, HTRIdb, RegNetwork, TRED, DoRothEA confidence A; PMID 12695333]
Binding partners, no direction known: Cftr [HINT, SPIKE; PMID 17110338, 29924966, 17145710]; Ctsb [HINT, HPRD; PMID 11514663, 14503883]; Ctsh [HINT, HPRD; PMID 11514663, 33961781]